Protoporphyrin-IX biosynthesis in Thermovenabulum gondwanense

Class: Porphyrin-containing compound metabolism. Proteins placed by automatic annotation (unreviewed entries).

Sub-pathway: 5-aminolevulinate from L-glutamyl-tRNA(Glu)
Step 1 of 2: glutamyl-tRNA reductase (EC 1.2.1.70). Genes: hemA (ATZ99_08370, A0A162MRL4)
  (S)-4-amino-5-oxopentanoate + tRNA(Glu) + NADP(+) = L-glutamyl-tRNA(Glu) + NADPH + H(+) [RHEA:12344]
Step 2 of 2: glutamate-1-semialdehyde 2,1-aminomutase (EC 5.4.3.8). Genes: hemL (ATZ99_08290, A0A162MRI9)
  (S)-4-amino-5-oxopentanoate = 5-aminolevulinate [RHEA:14265]

Sub-pathway: coproporphyrinogen-III from 5-aminolevulinate
Step 1 of 4: porphobilinogen synthase (EC 4.2.1.24). Genes: hemB (ATZ99_08330, A0A162MRJ7)
  2 5-aminolevulinate = porphobilinogen + 2 H2O + H(+) [RHEA:24064]
